A KEGG organism pathway
Organism: Methylotenera mobilis (Prokaryotes > Bacteria > Betaproteobacteria > Methylotenera)
The steps and any description are KEGG's general ones. This genome's genes are matched to them by orthology.

Reaction sequence 1 (genes listed for only part of it):
1) D-Glyceraldehyde 3-phosphate + Pyruvate <=> 1-Deoxy-D-xylulose 5-phosphate. Pyruvate + D-Glyceraldehyde 3-phosphate <=> 1-Deoxy-D-xylulose 5-phosphate + CO2 (R05636, EC 2.2.1.7). Catalysed by 1-deoxy-D-xylulose-5-phosphate synthase: Mmol_0604.
2) 1-Deoxy-D-xylulose 5-phosphate => 2-C-Methyl-D-erythritol 4-phosphate. 2-C-Methyl-D-erythritol 4-phosphate + NADP+ <=> 1-Deoxy-D-xylulose 5-phosphate + NADPH + H+ (R05688, EC 1.1.1.267). Catalysed by 1-deoxy-D-xylulose-5-phosphate reductoisomerase: Mmol_1162.
3) 2-C-Methyl-D-erythritol 4-phosphate => 4-(Cytidine 5'-diphospho)-2-C-methyl-D-erythritol. 2-C-Methyl-D-erythritol 4-phosphate + CTP <=> 4-(Cytidine 5'-diphospho)-2-C-methyl-D-erythritol + Diphosphate (R05633, EC 2.7.7.60). Catalysed by 2-C-methyl-D-erythritol 4-phosphate cytidylyltransferase: Mmol_1447.
4) 4-(Cytidine 5'-diphospho)-2-C-methyl-D-erythritol => 2-Phospho-4-(cytidine 5'-diphospho)-2-C-methyl-D-erythritol. 4-(Cytidine 5'-diphospho)-2-C-methyl-D-erythritol + ATP <=> 2-Phospho-4-(cytidine 5'-diphospho)-2-C-methyl-D-erythritol + ADP (R05634, EC 2.7.1.148). Catalysed by 4-diphosphocytidyl-2-C-methyl-D-erythritol kinase: Mmol_1829.
5) 2-Phospho-4-(cytidine 5'-diphospho)-2-C-methyl-D-erythritol => 2-C-Methyl-D-erythritol 2,4-cyclodiphosphate. 2-Phospho-4-(cytidine 5'-diphospho)-2-C-methyl-D-erythritol <=> 2-C-Methyl-D-erythritol 2,4-cyclodiphosphate + CMP (R05637, EC 4.6.1.12). Catalysed by 2-C-methyl-D-erythritol 2,4-cyclodiphosphate synthase: Mmol_1446.
6) 2-C-Methyl-D-erythritol 2,4-cyclodiphosphate => 1-Hydroxy-2-methyl-2-butenyl 4-diphosphate. 2-C-Methyl-D-erythritol 2,4-cyclodiphosphate + 2 Reduced ferredoxin <=> 1-Hydroxy-2-methyl-2-butenyl 4-diphosphate + H2O + 2 Oxidized ferredoxin (R08689, EC 1.17.7.1). Catalysed by (E)-4-hydroxy-3-methylbut-2-enyl-diphosphate synthase: Mmol_0867. Alternatively: 1-Hydroxy-2-methyl-2-butenyl 4-diphosphate + H2O + Oxidized flavodoxin <=> 2-C-Methyl-D-erythritol 2,4-cyclodiphosphate + Reduced flavodoxin (R10859, EC 1.17.7.3). Catalysed by (E)-4-hydroxy-3-methylbut-2-enyl-diphosphate synthase: Mmol_0867.
7) 1-Hydroxy-2-methyl-2-butenyl 4-diphosphate => Isopentenyl diphosphate. 1-Hydroxy-2-methyl-2-butenyl 4-diphosphate + 2 Reduced ferredoxin + 2 H+ <=> Isopentenyl diphosphate + 2 Oxidized ferredoxin + H2O (R05884, EC 1.17.7.4). Catalysed by 4-hydroxy-3-methylbut-2-en-1-yl diphosphate reductase: Mmol_2279.
8) Isopentenyl diphosphate <=> Dimethylallyl diphosphate. Reaction R01123. No gene is listed for this step.

Reaction sequence 2 (genes listed for only part of it):
1) Dimethylallyl diphosphate + Isopentenyl diphosphate => Geranyl diphosphate. Dimethylallyl diphosphate + Isopentenyl diphosphate <=> Diphosphate + Geranyl diphosphate (R01658, EC 2.5.1.1). Catalysed by farnesyl diphosphate synthase: Mmol_0605.
2) Geranyl diphosphate + Isopentenyl diphosphate => trans,trans-Farnesyl diphosphate. Geranyl diphosphate + Isopentenyl diphosphate <=> Diphosphate + trans,trans-Farnesyl diphosphate (R02003, EC 2.5.1.10). Catalysed by farnesyl diphosphate synthase: Mmol_0605.
3) trans,trans-Farnesyl diphosphate + Isopentenyl diphosphate => Geranylgeranyl diphosphate. Reaction R02061. No gene is listed for this step.

Further reactions:
* 1-Hydroxy-2-methyl-2-butenyl 4-diphosphate => Dimethylallyl diphosphate. Dimethylallyl diphosphate + 2 Oxidized ferredoxin + H2O <=> 1-Hydroxy-2-methyl-2-butenyl 4-diphosphate + 2 Reduced ferredoxin + 2 H+ (R08210, EC 1.17.7.4). Catalysed by 4-hydroxy-3-methylbut-2-en-1-yl diphosphate reductase: Mmol_2279.
* trans,trans-Farnesyl diphosphate => di-trans,poly-cis-Undecaprenyl diphosphate. trans,trans-Farnesyl diphosphate + 8 Isopentenyl diphosphate <=> di-trans,poly-cis-Undecaprenyl diphosphate + 8 Diphosphate (R06447, EC 2.5.1.31). Catalysed by undecaprenyl diphosphate synthase: Mmol_1164.
* trans,trans-Farnesyl diphosphate => all-trans-Octaprenyl diphosphate. trans,trans-Farnesyl diphosphate + 5 Isopentenyl diphosphate <=> all-trans-Octaprenyl diphosphate + 5 Diphosphate (R09248, EC 2.5.1.90). Catalysed by octaprenyl-diphosphate synthase: Mmol_0520.
* S-Farnesyl protein => Protein C-terminal S-farnesyl-L-cysteine. S-Farnesyl protein + H2O <=> Protein C-terminal S-farnesyl-L-cysteine + Peptide (R09845, EC 3.4.24.84). Catalysed by STE24 endopeptidase: Mmol_1354.

The pathway described above: Terpenoid backbone biosynthesis - Methylotenera mobilis
KEGG pathway mmb00900
Class: Metabolism > Metabolism of terpenoids and polyketides
